L-kynurenine degradation in Emcibacter nanhaiensis

Class: Amino-acid degradation. Proteins placed by automatic annotation (unreviewed entries).

Sub-pathway: L-alanine and anthranilate from L-kynurenine
Step 1 of 1: kynureninase (EC 3.7.1.3). Genes: kynU (FIV46_08130, A0A501PK90), kynU (FIV46_03440, A0A501PT59)
  3-hydroxy-L-kynurenine + H2O = 3-hydroxyanthranilate + L-alanine + H(+) [RHEA:25143]
  L-kynurenine + H2O = anthranilate + L-alanine + H(+) [RHEA:16813]
